Folate biosynthesis in Massilia putida 6NM-7

Genome GCF_001941825.1 (Betaproteobacteria); 6 of 9 orthologous groups present.

- FolE, GTP cyclohydrolase I (COG0302; EC 3.5.4.16): BVG12_RS00760 (WP_075790716.1, 188 aa), BVG12_RS18540 (WP_075793683.1, 188 aa)
- FolB, Dihydroneopterin aldolase (COG1539; EC 4.1.2.25): BVG12_RS21410 (WP_075794174.1, 132 aa), BVG12_RS30845 (WP_156895784.1, 132 aa)
- FolK, 7,8-dihydro-6-hydroxymethylpterin-pyrophosphokinase (COG0801; EC 2.7.6.3): BVG12_RS17245 (WP_075793472.1, 158 aa)
- FolP, Dihydropteroate synthase (COG0294; EC 2.5.1.15): BVG12_RS30020 (WP_075795601.1, 280 aa)
- FolC, Folylpolyglutamate synthase/Dihydrofolate synthase (COG0285; EC 6.3.2.12;EC 6.3.2.17): BVG12_RS12650 (WP_075792689.1, 432 aa)
- FolA, Dihydrofolate reductase (COG0262; EC 1.5.1.3): BVG12_RS10975 (WP_075792417.1, 215 aa), BVG12_RS33130 (WP_075796129.1, 162 aa)
Not found in this genome: FolE2 (COG1469), NIF3 (COG0327), PhoA (COG1785)
